# Phenazine biosynthesis - Streptomyces ambofaciens
KEGG pathway samb00405
Organism: Streptomyces ambofaciens (Prokaryotes > Bacteria > Actinomycetota > Streptomyces)
Projected from a reference pathway through KEGG orthologs, so not all of it need apply to this organism.
Class: Metabolism > Biosynthesis of other secondary metabolites

Reactions
* Chorismate => 2-Amino-2-deoxyisochorismate. 2-Amino-2-deoxyisochorismate + L-Glutamate <=> Chorismate + L-Glutamine (R08956, EC 2.6.1.86). Catalysed by 2-amino-4-deoxychorismate synthase: phzB (SAM23877_2213).
* Chorismate => Anthranilate. Chorismate + L-Glutamine <=> Anthranilate + Pyruvate + L-Glutamate (R00986, EC 4.1.3.27). Catalysed by anthranilate synthase component I: trpE (SAM23877_2130).
